A KEGG organism pathway
Organism: Shewanella inventionis (Prokaryotes > Bacteria > other Gammaproteobacteria > Shewanella)
Genes are placed on KEGG's reference pathway by orthology. The organism may not use every step.

## Reaction sequence 1 (genes listed for only part of it)
1) L-Glutamate => 4-Aminobutanoate. Reaction R00261. No gene is listed for this step.
2) 4-Aminobutanoate <=> Succinate semialdehyde. 4-Aminobutanoate + 2-Oxoglutarate <=> Succinate semialdehyde + L-Glutamate (R01648, EC 2.6.1.19). Catalysed by 4-aminobutyrate aminotransferase / (S)-3-amino-2-methylpropionate transaminase / 5-aminovalerate transaminase: gabT (K8B83_18520).
3) Succinate semialdehyde => Succinate. Succinate semialdehyde + NAD+ + H2O <=> Succinate + NADH + H+ (R00713, EC 1.2.1.16). Catalysed by succinate-semialdehyde dehydrogenase / glutarate-semialdehyde dehydrogenase: gabD (K8B83_18525). Alternatively: Succinate semialdehyde + NADP+ + H2O <=> Succinate + NADPH + H+ (R00714, EC 1.2.1.16, 1.2.1.79). Catalysed by succinate-semialdehyde dehydrogenase / glutarate-semialdehyde dehydrogenase: gabD.

## Reaction sequence 2 (genes listed for only part of it)
1) Acetyl-CoA <=> Acetoacetyl-CoA. 2 Acetyl-CoA <=> CoA + Acetoacetyl-CoA (R00238, EC 2.3.1.9). Catalysed by acetyl-CoA C-acetyltransferase: K8B83_09845.
2) Acetoacetyl-CoA + Acetyl-CoA => (S)-3-Hydroxy-3-methylglutaryl-CoA. Reaction R01978. No gene is listed for this step.
3) (S)-3-Hydroxy-3-methylglutaryl-CoA => Acetoacetate + Acetyl-CoA. (S)-3-Hydroxy-3-methylglutaryl-CoA <=> Acetyl-CoA + Acetoacetate (R01360, EC 4.1.3.4). Catalysed by hydroxymethylglutaryl-CoA lyase: K8B83_16955.
4) Acetoacetate <=> (R)-3-Hydroxybutanoate. (R)-3-Hydroxybutanoate + NAD+ <=> Acetoacetate + NADH + H+ (R01361, EC 1.1.1.30). Catalysed by 3-hydroxybutyrate dehydrogenase: K8B83_06075.
5) From the product of step 3: Acetoacetate => Acetone. Reaction R01366. No gene is listed for this step.

## Further reactions
- Acetoacetate <=> Acetoacetyl-CoA. Succinyl-CoA + Acetoacetate <=> Succinate + Acetoacetyl-CoA (R00410, EC 2.8.3.5). Catalysed by 3-oxoacid CoA-transferase subunit A: K8B83_16960; 3-oxoacid CoA-transferase subunit B: K8B83_16965.
- Succinate <=> Fumarate. Quinone + Succinate <=> Hydroquinone + Fumarate (R02164, EC 1.3.5.1). Catalysed by succinate dehydrogenase flavoprotein subunit: K8B83_20965; succinate dehydrogenase flavoprotein subunit: sdhA (K8B83_11270); succinate dehydrogenase iron-sulfur subunit: K8B83_11275; succinate dehydrogenase cytochrome b subunit: sdhC (K8B83_11260); succinate dehydrogenase membrane anchor subunit: sdhD (K8B83_11265); succinate dehydrogenase iron-sulfur subunit: K8B83_20960; succinate dehydrogenase subunit C: K8B83_20970.
- Fumarate <=> Succinate. Succinate + 2 Ferricytochrome c <=> Fumarate + 2 Ferrocytochrome c (R13137, EC 1.3.2.4). Catalysed by fumarate reductase (cytochrome): K8B83_04405.
- Pyruvate => Acetyl-CoA. Acetyl-CoA + Formate <=> CoA + Pyruvate (R00212, EC 2.3.1.54). Catalysed by formate C-acetyltransferase: pflB (K8B83_10480).
- Pyruvate => (S)-2-Acetolactate. (S)-2-Acetolactate + CO2 <=> 2 Pyruvate (R00226, EC 2.2.1.6). Catalysed by acetolactate synthase I/II/III large subunit: K8B83_15030, ilvG (K8B83_21185); acetolactate synthase I/III small subunit: ilvN (K8B83_15035); acetolactate synthase II small subunit: ilvM (K8B83_21180).
- Butanal => Butanoyl-CoA. Butanal + CoA + NAD+ <=> Butanoyl-CoA + NADH + H+ (R01172, EC 1.2.1.10). Catalysed by acetaldehyde dehydrogenase / alcohol dehydrogenase: adhE (K8B83_11960).
- Crotonoyl-CoA => Butanoyl-CoA. Butanoyl-CoA + NAD+ <=> Crotonoyl-CoA + NADH + H+ (R01171, EC 1.3.1.44). Catalysed by enoyl-[acyl-carrier protein] reductase / trans-2-enoyl-CoA reductase (NAD+): K8B83_16000.
- Crotonoyl-CoA <=> (S)-3-Hydroxybutanoyl-CoA. (S)-3-Hydroxybutanoyl-CoA <=> Crotonoyl-CoA + H2O (R03026, EC 4.2.1.17). Catalysed by 3-hydroxyacyl-CoA dehydrogenase / enoyl-CoA hydratase / 3-hydroxybutyryl-CoA epimerase: fadJ (K8B83_16585); 3-hydroxyacyl-CoA dehydrogenase / enoyl-CoA hydratase / 3-hydroxybutyryl-CoA epimerase / enoyl-CoA isomerase: fadB (K8B83_02245).
- (S)-3-Hydroxybutanoyl-CoA <=> Acetoacetyl-CoA. (S)-3-Hydroxybutanoyl-CoA + NAD+ <=> Acetoacetyl-CoA + NADH + H+ (R01975, EC 1.1.1.35). Catalysed by 3-hydroxyacyl-CoA dehydrogenase / enoyl-CoA hydratase / 3-hydroxybutyryl-CoA epimerase: fadJ; 3-hydroxyacyl-CoA dehydrogenase / enoyl-CoA hydratase / 3-hydroxybutyryl-CoA epimerase / enoyl-CoA isomerase: fadB.
- (S)-3-Hydroxybutanoyl-CoA <=> (R)-3-Hydroxybutanoyl-CoA (R03276, EC 5.1.2.3). Catalysed by 3-hydroxyacyl-CoA dehydrogenase / enoyl-CoA hydratase / 3-hydroxybutyryl-CoA epimerase: fadJ; 3-hydroxyacyl-CoA dehydrogenase / enoyl-CoA hydratase / 3-hydroxybutyryl-CoA epimerase / enoyl-CoA isomerase: fadB.
- Glutaconyl-1-CoA => Crotonoyl-CoA. Glutaconyl-1-CoA <=> Crotonoyl-CoA + CO2 (R03028, EC 1.3.8.6, 7.2.4.5). Catalysed by carboxybiotin decarboxylase: K8B83_08455.

## Compounds on the reference map, across all species
Pyruvate; Acetyl-CoA; L-Glutamate; 2-Oxoglutarate; Succinate; Succinyl-CoA; Fumarate; Methanol; Butanoyl-CoA; Acetoacetate; Acetone; Succinate semialdehyde; Butanoic acid; Acetoacetyl-CoA; 4-Aminobutanoate; (S)-3-Hydroxy-3-methylglutaryl-CoA; (R)-Malate; Diacetyl; (R)-Acetoin; Crotonoyl-CoA; 4-Hydroxybutanoic acid; (R)-3-Hydroxybutanoate; (S)-3-Hydroxybutanoyl-CoA; Maleic acid; Butanal; (S)-Acetoin; Propan-2-ol; Vinylacetyl-CoA; Glutaconyl-1-CoA; Butanoylphosphate; 2-Hydroxyglutarate; (R,R)-Butane-2,3-diol; (S,S)-Butane-2,3-diol; 2-Hydroxyglutaryl-CoA; (R)-3-Hydroxybutanoyl-CoA; (R)-3-((R)-3-Hydroxybutanoyloxy)butanoate; (S)-2-Acetolactate; 1-Butanol; Poly-beta-hydroxybutyrate; 3-Butynoate; 3-Butyn-1-al; 3-Butyn-1-ol; 4-Hydroxybutyryl-CoA; Methyl acetate; meso-2,3-Butanediol; Propane; Butane

Name of this pathway: Butanoate metabolism - Shewanella inventionis
KEGG pathway sinv00650
Class: Metabolism > Carbohydrate metabolism

## Related pathways
- Glycolysis / Gluconeogenesis; Citrate cycle (TCA cycle); Alanine, aspartate and glutamate metabolism; Arginine and proline metabolism; Pyruvate metabolism; Vitamin B6 metabolism
